A KEGG organism pathway
Organism: Legionella adelaidensis (Prokaryotes > Bacteria > other Gammaproteobacteria > Legionella)
Projected from a reference pathway through KEGG orthologs, so not all of it need apply to this organism.

[Reaction sequence 1]
1) L-Tyrosine <=> 3-(4-Hydroxyphenyl)pyruvate. L-Tyrosine + 2-Oxoglutarate <=> 3-(4-Hydroxyphenyl)pyruvate + L-Glutamate (R00734, EC 2.6.1.1, 2.6.1.9). Catalysed by aspartate aminotransferase: NCTC12735_01721; histidinol-phosphate aminotransferase: hisC-2 (NCTC12735_01253).
2) 3-(4-Hydroxyphenyl)pyruvate => Homogentisate. 3-(4-Hydroxyphenyl)pyruvate + Oxygen <=> Homogentisate + CO2 (R02521, EC 1.13.11.27). Catalysed by 4-hydroxyphenylpyruvate dioxygenase: lly (NCTC12735_01297).
3) Homogentisate => 4-Maleylacetoacetate. Homogentisate + Oxygen <=> 4-Maleylacetoacetate (R02519, EC 1.13.11.5). Catalysed by homogentisate 1,2-dioxygenase: hmgA (NCTC12735_00688).
4) 4-Maleylacetoacetate <=> 4-Fumarylacetoacetate (R03181, EC 5.2.1.2). Catalysed by maleylacetoacetate isomerase: sspA_1 (NCTC12735_01299).
5) 4-Fumarylacetoacetate => Acetoacetate + Fumarate. Acetoacetate + Fumarate <=> 4-Fumarylacetoacetate + H2O (R01364, EC 3.7.1.2). Catalysed by fumarylacetoacetate (FAA) hydrolase: NCTC12735_01298.

[Further reactions]
  Succinate semialdehyde => Succinate. Succinate semialdehyde + NAD+ + H2O <=> Succinate + NADH + H+ (R00713, EC 1.2.1.16). Catalysed by succinate-semialdehyde dehydrogenase / glutarate-semialdehyde dehydrogenase: sad (NCTC12735_01013).
  Succinate semialdehyde => Succinate. Succinate semialdehyde + NADP+ + H2O <=> Succinate + NADPH + H+ (R00714, EC 1.2.1.16, 1.2.1.79). Catalysed by succinate-semialdehyde dehydrogenase / glutarate-semialdehyde dehydrogenase: sad.
  3,4-Dihydroxyphenylethyleneglycol <=> 3,4-Dihydroxymandelaldehyde. 3,4-Dihydroxyphenylethyleneglycol + NAD+ <=> 3,4-Dihydroxymandelaldehyde + NADH + H+ (R04880, EC 1.1.1.1). Catalysed by alcohol dehydrogenase, propanol-preferring: NCTC12735_01074.

This pathway is Tyrosine metabolism - Legionella adelaidensis.
KEGG pathway ladl00350
Class: Metabolism > Amino acid metabolism
